A KEGG organism pathway
Organism: Rhizobium anhuiense bv. trifolii (Prokaryotes > Bacteria > Alphaproteobacteria > Rhizobium)
Projected from a reference pathway through KEGG orthologs, so not all of it need apply to this organism.

Reactions
* 1-Acyl-sn-glycerol 3-phosphate => Phosphatidate. Phosphatidate + CoA <=> 1-Acyl-sn-glycerol 3-phosphate + Acyl-CoA (R02241, EC 2.3.1.51). Catalysed by 1-acyl-sn-glycerol-3-phosphate acyltransferase: NE851_30945.
* UDP-glucose => UDP-6-sulfoquinovose. UDP-glucose + Sulfite <=> UDP-6-sulfoquinovose + H2O (R05775, EC 3.13.1.1). Catalysed by UDP-sulfoquinovose synthase: NE851_29055.
* Glycerol => sn-Glycerol 3-phosphate. ATP + Glycerol <=> ADP + sn-Glycerol 3-phosphate (R00847, EC 2.7.1.30). Catalysed by glycerol kinase: glpK (NE851_04855), NE851_22475, glpK (NE851_27310).
* Acyl phosphate + sn-Glycerol 3-phosphate => 1-Acyl-sn-glycerol 3-phosphate. Acyl phosphate + sn-Glycerol 3-phosphate <=> 1-Acyl-sn-glycerol 3-phosphate + Orthophosphate (R12241, EC 2.3.1.275). Catalysed by acyl phosphate:glycerol-3-phosphate acyltransferase: plsY (NE851_18470), plsY (NE851_21000).
* 1,2-Diacyl-sn-glycerol => Phosphatidate. ATP + 1,2-Diacyl-sn-glycerol <=> ADP + Phosphatidate (R02240, EC 2.7.1.107). Catalysed by diacylglycerol kinase (ATP): NE851_22790.
* Digalactosyl-diacylglycerol => 1,2-Diacyl-3-beta-D-galactosyl-sn-glycerol. Digalactosyl-diacylglycerol + H2O <=> 1,2-Diacyl-3-beta-D-galactosyl-sn-glycerol + D-Galactose (R04470, EC 3.2.1.22). Catalysed by alpha-galactosidase: NE851_03200, NE851_03225.
* 1,2-Diacyl-sn-glycerol => 1,2-Diacyl-3-alpha-D-glucosyl-sn-glycerol. UDP-glucose + 1,2-Diacyl-sn-glycerol <=> UDP + 1,2-Diacyl-3-alpha-D-glucosyl-sn-glycerol (R10850, EC 2.4.1.337). Catalysed by 1,2-diacylglycerol 3-alpha-glucosyltransferase/glucuronosyltransferase: NE851_27235.
* Glycerone => Glycerone phosphate. ATP + Glycerone <=> ADP + Glycerone phosphate (R01011, EC 2.7.1.29). Catalysed by glycerone kinase: NE851_23965.
* Glycerone => Glycerone phosphate. Phosphoenolpyruvate + Glycerone <=> Pyruvate + Glycerone phosphate (R01012, EC 2.7.1.121). Catalysed by phosphoenolpyruvate---glycerone phosphotransferase subunit DhaK: NE851_23995, NE851_33170; phosphoenolpyruvate---glycerone phosphotransferase subunit DhaL: dhaL (NE851_23970), dhaL (NE851_33165); phosphoenolpyruvate---glycerone phosphotransferase subunit DhaM: dhaM (NE851_23975).
* D-Glyceraldehyde <=> D-Glycerate. D-Glyceraldehyde + NAD+ + H2O <=> D-Glycerate + NADH + H+ (R01752, EC 1.2.1.3). Catalysed by aldehyde dehydrogenase (NAD+): NE851_02025, NE851_07990, NE851_22615, NE851_34235.
* D-Glycerate => 2-Phospho-D-glycerate. D-Glycerate + ATP <=> 2-Phospho-D-glycerate + ADP (R08572, EC 2.7.1.165). Catalysed by glycerate 2-kinase: NE851_08200, NE851_14850, NE851_19345.
* Glycerol <=> D-Glyceraldehyde. Glycerol + NADP+ <=> D-Glyceraldehyde + NADPH + H+ (R01041, EC 1.1.1.2). Catalysed by alcohol dehydrogenase (NADP+): NE851_20615, NE851_25490.
* Acyl-[acyl-carrier protein] => Acyl phosphate. Acyl-[acyl-carrier protein] + Orthophosphate <=> Acyl phosphate + Acyl-carrier protein (R12240, EC 2.3.1.274). Catalysed by phosphate acyltransferase: plsX (NE851_17950).

The pathway described above: Glycerolipid metabolism - Rhizobium anhuiense bv. trifolii
KEGG pathway raw00561
Class: Metabolism > Lipid metabolism
